Organism: Ilyomonas limi. Proteins placed by automatic annotation (unreviewed entries).

Sub-pathway: 1-deoxy-D-xylulose 5-phosphate from D-glyceraldehyde 3-phosphate and pyruvate
Step 1 of 1: 1-deoxy-D-xylulose-5-phosphate synthase (EC 2.2.1.7). Genes: dxs (FC093_05705, A0A4U3L5M3)
  D-glyceraldehyde 3-phosphate + pyruvate + H(+) = 1-deoxy-D-xylulose 5-phosphate + CO2 [RHEA:12605]

Pathway: 1-deoxy-D-xylulose 5-phosphate biosynthesis (metabolic intermediate biosynthesis) in Ilyomonas limi.
